Organism: Flammeovirga agarivorans. Proteins placed by automatic annotation (unreviewed entries).

Sub-pathway: (S)-dihydroorotate from bicarbonate
Step 1 of 3: carbamoyl-phosphate synthase (glutamine-hydrolyzing) (EC 6.3.5.5); glutaminase (EC 3.5.1.2). Genes: carA (HGP29_00625, A0A7X8SGI2)
  hydrogencarbonate + L-glutamine + 2 ATP + H2O = carbamoyl phosphate + L-glutamate + 2 ADP + phosphate + 2 H(+) [RHEA:18633]
  L-glutamine + H2O = L-glutamate + NH4(+) [RHEA:15889]
Step 2 of 3: aspartate carbamoyltransferase (EC 2.1.3.2). Genes: pyrB (HGP29_12460, A0A7X8XWA7)
  carbamoyl phosphate + L-aspartate = N-carbamoyl-L-aspartate + phosphate + H(+) [RHEA:20013]

Sub-pathway: orotate from (S)-dihydroorotate (quinone route)
Step 1 of 1: dihydroorotate dehydrogenase (quinone) (EC 1.3.5.2). Genes: pyrD (HGP29_13510, A0A7X8XWI2)
  (S)-dihydroorotate + a quinone = orotate + a quinol [RHEA:30187]

Sub-pathway: UMP from orotate
Step 1 of 2: orotate phosphoribosyltransferase (EC 2.4.2.10). Genes: pyrE (HGP29_13500, A0A7X8XWE6)
  orotidine 5'-phosphate + diphosphate = orotate + 5-phospho-alpha-D-ribose 1-diphosphate [RHEA:10380]
Step 2 of 2: orotidine-5'-phosphate decarboxylase (EC 4.1.1.23). Genes: pyrF (HGP29_20345, A0A7X8XXZ9)
  orotidine 5'-phosphate + H(+) = UMP + CO2 [RHEA:11596]

Pathway: UMP biosynthesis via de novo pathway (pyrimidine metabolism) in Flammeovirga agarivorans.
